# A6JUB5
Organism: Rattus norvegicus (translated from human by orthology)
Evidence: text mining, prediction, high-throughput screens or automatic expansion of pathway diagrams; not curated as such by hand
Identifier: A6JUB5

Text-mined or predicted regulation:
Transcription factors without a cited paper, each regulates transcription of A6JUB5: A0A8I5ZMQ8, Runx1, Tfap2c [PAZAR, ReMap, DoRothEA confidence B]; A0A8I5ZY95, A6HB98, A6IXY6, A6K4S7, Fli1, Hnf4g, Lyl1, Meis1, Myod1, Nfe2, Nfkb1, Nfkb2, Pgr, Smad3, Zfp644, Zfp658, Znf143 [ReMap, DoRothEA confidence D]; A6IHU9, Egr1, Esr1, Ets1, Foxa1, Foxp1, Gata3, Hnf4a, Mitf, Prdm14, Spi1, Tal1 [PAZAR, DoRothEA confidence D]; A6IUK8 [HOCOMOCO, JASPAR, ReMap, DoRothEA confidence C]; Tp53 [HOCOMOCO, JASPAR, PAZAR, DoRothEA confidence C]